MapMan bin: RNA processing > RNA modification > mRNA methylation > N6-methylated AMP degradation
Species: Digitaria exilis
Database: MapMan bin assignment (PLAZA 5.0)
Identifier: 16.5.8.4
Parent bin: RNA processing > RNA modification > mRNA methylation
Child terms with annotated genes: RNA processing > RNA modification > mRNA methylation > N6-methylated AMP degradation > N6-methylated-AMP deaminase (MAPDA/ADAL) (2)

RNA processing > RNA modification > mRNA methylation > N6-methylated AMP degradation > N6-methylated-AMP deaminase (MAPDA/ADAL) (2):
Dexi2A01G0035870, Dexi2B01G0034570
